EMBL GEMs Rhodococcus corynebacterioides NBRC 14404: Murein Recycling
Organism: Rhodococcus corynebacterioides NBRC 14404
4 reactions and 2 genes.
The model file names no subsystems; reactions are grouped by the subsystem or pathway that their identifiers have in BiGG, VMH, KEGG or MetaCyc, so a group may be only a fragment of its pathway.

reaction | equation | compartment | EC | gene rule | PMID
D-alanine-D-alanine dipeptidase | D-Alanyl-D-alanine + H2O → 2 D-Alanine | cytosol | 3.4.13.22 | RC2_RS05365 | -
Murein D,D-endopeptidase (murein4px4p) (periplasm) | H2O + Two disacharide linked murein units, tetrapeptide corsslinked tetrapeptide (A2pm->D-ala) (middle of chain) → Two linked disacharide tetrapeptide murein units (uncrosslinked, middle of chain) | periplasm | - | dacB | -
Murein lytic transglycosylase (murein4p4p) (periplasm) | Two linked disacharide tetrapeptide murein units (uncrosslinked, middle of chain) → 2 N-Acetyl-D-glucosamine(anhydrous)N-Acetylmuramyl-tetrapeptide | periplasm | - | - | -
N-Acetyl-D-glucosamine(anhydrous)N-Acetylmuramyl-tetrapeptide amidase (periplasm) | N-Acetyl-D-glucosamine(anhydrous)N-Acetylmuramyl-tetrapeptide + H2O → L-alanine-D-glutamate-meso-2,6-diaminoheptanedioate-D-alanine + N-Acetyl-D-glucosamine(anhydrous)N-Acetylmuramic acid | periplasm | - | - | -

Genes: RC2_RS05365, dacB